Organism: Spirodela polyrhiza
Source: MapMan bin assignment (PLAZA 5.0)

Dehydrogenase (1):
Spipo0G0158700

Delta-1-pyrroline-5-carboxylate dehydrogenase (1):
Spipo21G0019900

MapMan bin: Amino acid metabolism > degradation > proline
Identifier: 4.2.3
Parent bin: Amino acid metabolism > degradation
Child terms with annotated genes: Amino acid metabolism > degradation > proline > proline dehydrogenase (1); Amino acid metabolism > degradation > proline > delta-1-pyrroline-5-carboxylate dehydrogenase (1)
